Siroheme biosynthesis in Nocardioides turkmenicus

Class: Porphyrin-containing compound metabolism. Proteins placed by automatic annotation (unreviewed entries).

Sub-pathway: sirohydrochlorin from precorrin-2
Step 1 of 1: precorrin-2 dehydrogenase (EC 1.3.1.76). Genes: cobA (G5C66_10905, A0A6M1QZA9)
  precorrin-2 + NAD(+) = sirohydrochlorin + NADH + 2 H(+) [RHEA:15613]
